Sulfur metabolism - Streptococcus parasuis
KEGG pathway spab00920
Organism: Streptococcus parasuis (Prokaryotes > Bacteria > Bacilli > Streptococcus)
The steps and any description are KEGG's general ones. This genome's genes are matched to them by orthology.
Class: Metabolism > Energy metabolism

Cysteine biosynthesis, serine => cysteine (module M00021, complete in this genome):
(1) L-Serine => O-Acetyl-L-serine. L-Serine + Acetyl-CoA <=> O-Acetyl-L-serine + CoA (R00586, EC 2.3.1.30). Catalysed by serine O-acetyltransferase: cysE (KQ224_05515).
(2) O-Acetyl-L-serine + Hydrogen sulfide => L-Cysteine. O-Acetyl-L-serine + Hydrogen sulfide <=> L-Cysteine + Acetate (R00897, EC 2.5.1.47). Catalysed by cysteine synthase: cysK (KQ224_05095).

Further reactions:
  3'-Phosphoadenylyl sulfate => Adenylyl sulfate. 3'-Phosphoadenylyl sulfate + H2O <=> Adenylyl sulfate + Orthophosphate (R00508, EC 3.1.3.7). Catalysed by bifunctional oligoribonuclease and PAP phosphatase NrnA: KQ224_03135.
  O-Succinyl-L-homoserine + Hydrogen sulfide => Succinate + L-Homocysteine. O-Succinyl-L-homoserine + Hydrogen sulfide <=> L-Homocysteine + Succinate (R01288, EC 2.5.1.48). Catalysed by cystathionine gamma-synthase: KQ224_10240.
  L-Homoserine => O-Succinyl-L-homoserine. Succinyl-CoA + L-Homoserine <=> CoA + O-Succinyl-L-homoserine (R01777, EC 2.3.1.46). Catalysed by homoserine O-succinyltransferase/O-acetyltransferase: metA (KQ224_01720).

Modules complete in this genome:
  Cysteine biosynthesis, serine => cysteine (M00021)
